# Butanoate metabolism - Caproicibacterium sp. BJN0003
KEGG pathway cabj00650
Organism: Caproicibacterium sp. BJN0003
Genes are placed on KEGG's reference pathway by orthology. The organism may not use every step.
Only part of this genome's gene assignments is listed here.
Class: Metabolism > Carbohydrate metabolism

Reactions:
* 2-Hydroxyglutarate <=> 2-Hydroxyglutaryl-CoA. Acetyl-CoA + 2-Hydroxyglutarate <=> Acetate + 2-Hydroxyglutaryl-CoA (R04000, EC 2.8.3.12). Catalysed by glutaconate CoA-transferase, subunit A: gctA (OP489_11050), gctA (OP489_11590).
